Murein Biosynthesis in Hydrogenophaga intermedia S1
Subsystem of EMBL GEMs Hydrogenophaga intermedia S1, a genome-scale metabolic model of Hydrogenophaga intermedia S1. It holds 11 reactions and 7 genes.
The model file names no subsystems; reactions are grouped by the subsystem or pathway that their identifiers have in BiGG, VMH, KEGG or MetaCyc, so a group may be only a fragment of its pathway.

1. Murein D,D-carboxypeptidase (murein5p3p) (periplasm) (MDDCP5pp), EC 3.4.16.4
   H2O + Two linked disacharide pentapeptide and tripeptide murein units (uncrosslinked, middle of chain) => D-Alanine + Two linked disacharide tetrapeptide and tripeptide murein units (uncrosslinked, middle of chain)  (periplasm)
   Genes: WP_009516236.1 or WP_009519617.1

2. Murein polymerizing transglycosylase (MPTG)
   2 Undecaprenyl-diphospho-N-acetylmuramoyl-(N-acetylglucosamine)-L-ala-D-glu-meso-2,6-diaminopimeloyl-D-ala-D-ala [cytosol] => 2 H+ [cytosol] + 2 Undecaprenyl diphosphate [cytosol] + Two linked disacharide pentapeptide murein units (uncrosslinked, middle of chain) [periplasm]
   Genes: WP_009516550.1 or WP_050980592.1 or (WP_009518486.1 and WP_050980592.1)

3. Murein crosslinking transpeptidase 1A:(A2pm->D-ala) (periplasm) (MCTP1App)
   Two linked disacharide pentapeptide murein units (uncrosslinked, middle of chain) => D-Alanine + Two disacharide linked murein units, pentapeptide crosslinked tetrapeptide (A2pm->D-ala) (middle of chain)  (periplasm)
   Genes: WP_009519395.1 or WP_009519781.1 or WP_050980592.1

4. Murein D,D-carboxypeptidase (murein5px4p) (periplasm) (MDDCP1pp), EC 3.4.16.4
   H2O + Two disacharide linked murein units, pentapeptide crosslinked tetrapeptide (A2pm->D-ala) (middle of chain) => D-Alanine + Two disacharide linked murein units, tetrapeptide corsslinked tetrapeptide (A2pm->D-ala) (middle of chain)  (periplasm)
   Genes: WP_009516236.1 or WP_009519617.1

5. Murein crosslinking transpeptidase 1B:(A2pm->A2pm) (periplasm) (MCTP1Bpp)
   Two linked disacharide pentapeptide murein units (uncrosslinked, middle of chain) => D-Alanyl-D-alanine + Two disacharide linked murein units, pentapeptide corsslinked tripeptide (A2pm->A2pm) (middle of chain)  (periplasm)
   Genes: WP_050980592.1

6. Murein L,D-carboxypeptidase (murein5px3p) (periplasm) (MLDCP3App), EC 3.4.17.13
   H2O + Two disacharide linked murein units, pentapeptide corsslinked tripeptide (A2pm->A2pm) (middle of chain) => D-Alanyl-D-alanine + Two disacharide linked murein units, tripeptide crosslinked tripeptide (A2pm->A2pm) (middle of chain)  (periplasm)

7. Murein D,D-carboxypeptidase (murein5p5p) (periplasm) (MDDCP3pp), EC 3.4.16.4
   H2O + Two linked disacharide pentapeptide murein units (uncrosslinked, middle of chain) => D-Alanine + Two linked disacharide pentapeptide and tetrapeptide murein units (uncrosslinked, middle of chain)  (periplasm)
   Genes: WP_009516236.1 or WP_009519617.1

8. Murein D,D-carboxypeptidase (murein5p4p) (periplasm) (MDDCP4pp), EC 3.4.16.4
   H2O + Two linked disacharide pentapeptide and tetrapeptide murein units (uncrosslinked, middle of chain) => D-Alanine + Two linked disacharide tetrapeptide murein units (uncrosslinked, middle of chain)  (periplasm)
   Genes: WP_009516236.1 or WP_009519617.1

9. Murein polymerizing transglycosylase 2 (three linked units) (MPTG2)
   Undecaprenyl-diphospho-N-acetylmuramoyl-(N-acetylglucosamine)-L-ala-D-glu-meso-2,6-diaminopimeloyl-D-ala-D-ala [cytosol] + Two linked disacharide pentapeptide murein units (uncrosslinked, middle of chain) [periplasm] => H+ [cytosol] + Undecaprenyl diphosphate [cytosol] + Three linked disacharide pentapeptide murein units (uncrosslinked, middle of chain) [periplasm]
   Genes: WP_009516550.1 or WP_050980592.1 or (WP_009518486.1 and WP_050980592.1)

10. Murein crosslinking transpeptidase 1A:(A2pm->D-ala) (periplasm) (MCTP2App)
   Three linked disacharide pentapeptide murein units (uncrosslinked, middle of chain) => 2 D-Alanine + Three disacharide linked murein units (pentapeptide crosslinked tetrapeptide (A2pm->D-ala) tetrapeptide corsslinked tetrapeptide (A2pm->D-ala)) (middle of chain)  (periplasm)
   Genes: WP_009519395.1 or WP_009519781.1 or WP_050980592.1

11. Murein D,D-carboxypeptidase (murein5px4px4p) (periplasm) (MDDCP2pp), EC 3.4.16.4
   H2O + Three disacharide linked murein units (pentapeptide crosslinked tetrapeptide (A2pm->D-ala) tetrapeptide corsslinked tetrapeptide (A2pm->D-ala)) (middle of chain) => D-Alanine + Three disacharide linked murein units (tetrapeptide crosslinked tetrapeptide (A2pm->D-ala) & tetrapeptide corsslinked tetrapeptide (A2pm->D-ala)) (middle of chain)  (periplasm)
   Genes: WP_009516236.1 or WP_009519617.1